Glycerophospholipid metabolism - Sulfuracidifex tepidarius
KEGG pathway step00564
Organism: Sulfuracidifex tepidarius (Prokaryotes > Archaea > Thermoproteota > Sulfuracidifex)
The steps and any description are KEGG's general ones. This genome's genes are matched to them by orthology.
Class: Metabolism > Lipid metabolism

Reactions
- sn-Glycero-3-phosphocholine => sn-Glycerol 3-phosphate + Choline. sn-Glycero-3-phosphocholine + H2O <=> Choline + sn-Glycerol 3-phosphate (R01030, EC 3.1.4.46). Catalysed by glycerophosphoryl diester phosphodiesterase: IC006_0145.
- Glycerone phosphate => sn-Glycerol 1-phosphate. sn-Glycerol 1-phosphate + NAD+ <=> Glycerone phosphate + NADH + H+ (R05679, EC 1.1.1.261). Catalysed by glycerol-1-phosphate dehydrogenase [NAD(P)+]: IC006_1758.
- sn-Glycerol 1-phosphate => 3-(O-Geranylgeranyl)-sn-glycerol 1-phosphate. Geranylgeranyl diphosphate + sn-Glycerol 1-phosphate <=> Diphosphate + 3-(O-Geranylgeranyl)-sn-glycerol 1-phosphate (R04158, EC 2.5.1.41). Catalysed by phosphoglycerol geranylgeranyltransferase: IC006_1789.
- 3-(O-Geranylgeranyl)-sn-glycerol 1-phosphate => 2,3-Bis-(O-geranylgeranyl)-sn-glycerol 1-phosphate. Geranylgeranyl diphosphate + 3-(O-Geranylgeranyl)-sn-glycerol 1-phosphate <=> Diphosphate + 2,3-Bis-(O-geranylgeranyl)-sn-glycerol 1-phosphate (R04520, EC 2.5.1.42). Catalysed by geranylgeranylglycerol-phosphate geranylgeranyltransferase: IC006_1304.
- 2,3-Bis-(O-geranylgeranyl)-sn-glycerol 1-phosphate => CDP-2,3-bis-(O-geranylgeranyl)-sn-glycerol. CTP + 2,3-Bis-(O-geranylgeranyl)-sn-glycerol 1-phosphate <=> Diphosphate + CDP-2,3-bis-(O-geranylgeranyl)-sn-glycerol (R08966, EC 2.7.7.67). Catalysed by CDP-2,3-bis-(O-geranylgeranyl)-sn-glycerol synthase: IC006_1260.
- 2,3-Bis-(O-geranylgeranyl)-sn-glycerol 1-phosphate => 2,3-Bis-(O-phytanyl)-sn-glycerol 1-phosphate. 2,3-Bis-(O-phytanyl)-sn-glycerol 1-phosphate + 8 NAD+ <=> 2,3-Bis-(O-geranylgeranyl)-sn-glycerol 1-phosphate + 8 NADH + 8 H+ (R10325, EC 1.3.1.101). Catalysed by digeranylgeranylglycerophospholipid reductase: IC006_2737.
- 2,3-Bis-(O-geranylgeranyl)-sn-glycerol 1-phosphate => 2,3-Bis-(O-phytanyl)-sn-glycerol 1-phosphate. 2,3-Bis-(O-phytanyl)-sn-glycerol 1-phosphate + 8 NADP+ <=> 2,3-Bis-(O-geranylgeranyl)-sn-glycerol 1-phosphate + 8 NADPH + 8 H+ (R10326, EC 1.3.1.101). Catalysed by digeranylgeranylglycerophospholipid reductase: IC006_2737.
- 2,3-Bis-(O-geranylgeranyl)-sn-glycerol 1-phosphate => 2,3-Bis-(O-phytanyl)-sn-glycerol 1-phosphate. 2,3-Bis-(O-phytanyl)-sn-glycerol 1-phosphate + Acceptor <=> 2,3-Bis-(O-geranylgeranyl)-sn-glycerol 1-phosphate + Reduced acceptor (R10331, EC 1.3.7.11). Catalysed by digeranylgeranylglycerophospholipid reductase: IC006_2737.
- Glycerone phosphate => sn-Glycerol 1-phosphate. sn-Glycerol 1-phosphate + NADP+ <=> Glycerone phosphate + NADPH + H+ (R05680, EC 1.1.1.261). Catalysed by glycerol-1-phosphate dehydrogenase [NAD(P)+]: IC006_1758.
- sn-Glycerol 3-phosphate <=> Glycerone phosphate. sn-Glycerol 3-phosphate + FAD <=> Glycerone phosphate + FADH2 (R00848, EC 1.1.5.3). Catalysed by glycerol-3-phosphate dehydrogenase subunit C: IC006_0213.
- sn-Glycero-3-phosphoethanolamine => Ethanolamine + sn-Glycerol 3-phosphate. sn-Glycero-3-phosphoethanolamine + H2O <=> Ethanolamine + sn-Glycerol 3-phosphate (R01470, EC 3.1.4.46). Catalysed by glycerophosphoryl diester phosphodiesterase: IC006_0145.
